Organism: Campylobacter avium LMG 24591. Proteins placed by automatic annotation (unreviewed entries).

Sub-pathway: FAD from FMN
Step 1 of 1: FAD synthase (EC 2.7.7.2); riboflavin kinase (EC 2.7.1.26). Genes: ribF (CAV_0731, A0A222MXH0)
  FMN + ATP + H(+) = FAD + diphosphate [RHEA:17237]
  riboflavin + ATP = FMN + ADP + H(+) [RHEA:14357]

Pathway: FAD biosynthesis (cofactor biosynthesis) in Campylobacter avium LMG 24591.
